Pyridoxine 5'-phosphate biosynthesis in Halomonas icarae

Class: Cofactor biosynthesis. Proteins placed by automatic annotation (unreviewed entries).

Sub-pathway: pyridoxine 5'-phosphate from D-erythrose 4-phosphate
Step 2 of 5: 4-phosphoerythronate dehydrogenase (EC 1.1.1.290). Genes: pdxB (GRB80_02825, A0A7X5AKZ0)
  4-phospho-D-erythronate + NAD(+) = (R)-3-hydroxy-2-oxo-4-phosphooxybutanoate + NADH + H(+) [RHEA:18829]
Step 3 of 5: phosphoserine transaminase (EC 2.6.1.52). Genes: serC (GRB80_04195, A0A7X4VZT3)
  4-(phosphooxy)-L-threonine + 2-oxoglutarate = (R)-3-hydroxy-2-oxo-4-phosphooxybutanoate + L-glutamate [RHEA:16573]
  O-phospho-L-serine + 2-oxoglutarate = 3-phosphooxypyruvate + L-glutamate [RHEA:14329]
Step 4 of 5: 4-hydroxythreonine-4-phosphate dehydrogenase (EC 1.1.1.262). Genes: pdxA (GRB80_12390, A0A7X4W0I9)
  4-(phosphooxy)-L-threonine + NAD(+) = 3-amino-2-oxopropyl phosphate + CO2 + NADH [RHEA:32275]
Step 5 of 5: pyridoxine 5'-phosphate synthase (EC 2.6.99.2). Genes: pdxJ (GRB80_10550, A0A7X4VZX5)
  3-amino-2-oxopropyl phosphate + 1-deoxy-D-xylulose 5-phosphate = pyridoxine 5'-phosphate + phosphate + 2 H2O + H(+) [RHEA:15265]
